Organism: Citrus clementina
Source: MapMan bin assignment (PLAZA 5.0)

Genes assigned to this bin (1):
- LOC18031745 (protein PRD1)

MapMan bin: Cell cycle organisation > mitosis and meiosis > meiotic recombination > meiotic double strand break initiation > accessory protein (PRD1/MEI1)
Identifier: 13.3.5.2.2
Parent bin: Cell cycle organisation > mitosis and meiosis > meiotic recombination > meiotic double strand break initiation
